Glycolysis/gluconeogenesis in Pseudoglutamicibacter albus DNF00011
Subsystem of AGORA2 Pseudoglutamicibacter albus DNF00011, a genome-scale metabolic model of Pseudoglutamicibacter albus DNF00011, version 2.01. It holds 23 reactions and 27 genes.
Reactions are grouped by the subsystem they have in other AGORA2 strains.

1. alcohol dehydrogenase (ethanol) (ALCD2x), EC 1.1.1.1, 1.1.1.71
   Ethanol + NAD+ <-> Acetaldehyde + H+ + NADH  (cytoplasm)
   Genes: HMPREF2128_RS01900 or HMPREF2128_RS01285 or HMPREF2128_RS05265
   Rhea 25293; KEGG R00754; MetaNetX MNXR95725

2. Aldehyde Dehydrogenase (Acetaldehyde, NAD) (ALDD2x), EC 1.2.1.3, 1.2.1.5
   Acetaldehyde + H2O + NAD+ -> Acetate + 2 H+ + NADH  (cytoplasm)
   Genes: HMPREF2128_RS06825 or HMPREF2128_RS05670 or HMPREF2128_RS05345 or HMPREF2128_RS09145
   Rhea 25297; KEGG R00710; MetaNetX MNXR95749

3. Acetyl Coenzyme A Synthetase (ACS), EC 6.2.1.1
   Acetate + ATP + CoA -> Acetyl-CoA + AMP + Diphosphate  (cytoplasm)
   Genes: HMPREF2128_RS02910 or HMPREF2128_RS07495 or HMPREF2128_RS07625 or HMPREF2128_RS09960
   Rhea 23179; KEGG R00235; MetaNetX MNXR95413

4. Enolase (ENO), EC 4.2.1.11
   D-Glycerate 2-phosphate <-> H2O + Phosphoenolpyruvate  (cytoplasm)
   Genes: HMPREF2128_RS03110
   Rhea 10167; KEGG R00658; MetaNetX MNXR97932

5. Pyruvate Kinase (PYK), EC 2.7.1.40
   ADP + H+ + Phosphoenolpyruvate -> ATP + Pyruvate  (cytoplasm)
   Genes: HMPREF2128_RS09610
   Rhea 18160; KEGG R00200; MetaNetX MNXR103371

6. L-Lactate Dehydrogenase (LDH_L), EC 1.1.1.27
   L-lactate + NAD+ <-> H+ + NADH + Pyruvate  (cytoplasm)
   Genes: HMPREF2128_RS05895
   Rhea 23447; KEGG R00703; MetaNetX MNXR101040

7. phosphoenolpyruvate synthase (PPS), EC 2.7.9.2
   ATP + H2O + Pyruvate -> AMP + 2 H+ + Phosphoenolpyruvate + phosphate  (cytoplasm)
   Genes: HMPREF2128_RS10425
   MetaNetX MNXR4414

8. GTP:Pyruvate O2-Phosphotransferase (r0122), EC 2.7.1.40
   GDP + H+ + Phosphoenolpyruvate -> GTP + Pyruvate  (cytoplasm)
   Genes: HMPREF2128_RS09610
   MetaNetX MNXR73657

9. DATP:Pyruvate O2-Phosphotransferase (r0280), EC 2.7.1.40
   dADP + H+ + Phosphoenolpyruvate -> dATP + Pyruvate  (cytoplasm)
   Genes: HMPREF2128_RS09610
   KEGG R01138; MetaNetX MNXR97145

10. DATP:Pyruvate O2-Phosphotransferase (r0413), EC 2.7.1.40
   dGDP + H+ + Phosphoenolpyruvate -> dGTP + Pyruvate  (cytoplasm)
   Genes: HMPREF2128_RS09610
   MetaNetX MNXR59293

11. Fructose-Bisphosphate Aldolase (FBA), EC 4.1.2.13
   D-Fructose 1,6-bisphosphate <-> Dihydroxyacetone phosphate + Glyceraldehyde 3-phosphate  (cytoplasm)
   Genes: HMPREF2128_RS07570
   Rhea 14732; KEGG R01068; MetaNetX MNXR99459

12. Triose-Phosphate Isomerase (TPI), EC 5.3.1.1
   Dihydroxyacetone phosphate <-> Glyceraldehyde 3-phosphate  (cytoplasm)
   Genes: HMPREF2128_RS04765
   KEGG R01015; MetaNetX MNXR104918

13. D-Glyceraldehyde-3-phosphate:NADP+ oxidoreductase(phosphorylating) (GAPD_NADP), EC 1.2.1.13, 1.2.1.59
   Glyceraldehyde 3-phosphate + NADP+ + phosphate <-> 3-Phospho-D-glyceroyl phosphate + H+ + NADPH  (cytoplasm)
   Genes: HMPREF2128_RS00280
   MetaNetX MNXR50925

14. Phosphoglycerate Kinase (PGK), EC 2.7.2.3
   3-Phospho-D-glycerate + ATP <-> 3-Phospho-D-glyceroyl phosphate + ADP  (cytoplasm)
   Genes: HMPREF2128_RS04760
   Rhea 14804; KEGG R01512; MetaNetX MNXR102538

15. Fructose-Bisphosphatase (FBP), EC 3.1.3.11
   D-Fructose 1,6-bisphosphate + H2O -> D-Fructose 6-phosphate + phosphate  (cytoplasm)
   Genes: HMPREF2128_RS03220
   MetaNetX MNXR99465

16. beta-D-Glucose 6-phosphate ketol-isomerase (G6PI3), EC 5.3.1.9
   beta-D-glucose 6-phosphate <-> D-Fructose 6-phosphate  (cytoplasm)
   Genes: HMPREF2128_RS04775
   MetaNetX MNXR82946

17. Glucose-6-Phosphate Isomerase (PGI), EC 5.3.1.9
   D-Glucose 6-phosphate <-> D-Fructose 6-phosphate  (cytoplasm)
   Genes: HMPREF2128_RS04775
   MetaNetX MNXR102535

18. pyruvate dehydrogenase (dihydrolipoamide dehydrogenase) (PDHc), EC 1.8.1.4
   dihydrolipoamide + NAD+ -> H+ + lipoamide + NADH  (cytoplasm)
   Genes: HMPREF2128_RS02210 or HMPREF2128_RS00975 or HMPREF2128_RS07665
   MetaNetX MNXR55548

19. Phosphoenolpyruvate Carboxykinase (GTP) (PEPCK), EC 4.1.1.32
   GTP + Oxaloacetate -> CO2 + GDP + Phosphoenolpyruvate  (cytoplasm)
   Genes: HMPREF2128_RS09015 or HMPREF2128_RS08330
   MetaNetX MNXR69652

20. Phosphoglycerate Mutase (PGM), EC 5.4.2.1, 5.4.2.11, 5.4.2.12
   D-Glycerate 2-phosphate <-> 3-Phospho-D-glycerate  (cytoplasm)
   Genes: HMPREF2128_RS08890
   Rhea 15904; KEGG R01518; MetaNetX MNXR102547

21. Phosphoglucomutase (PGMT), EC 5.4.2.2, 5.4.2.5, 5.4.2.8
   D-Glucose 1-phosphate <-> D-Glucose 6-phosphate  (cytoplasm)
   KEGG R08639; MetaNetX MNXR102548

22. alpha-D-Glucose 6-phosphate ketol-isomerase (G6PI), EC 5.3.1.9
   D-Glucose 6-phosphate <-> beta-D-glucose 6-phosphate  (cytoplasm)
   Genes: HMPREF2128_RS04775
   MetaNetX MNXR69084

23. D-Glyceraldehyde:NAD+ Oxidoreductase Ec:1.2.1.3 (r0392)
   D-Glyceraldehyde + H2O + NAD+ <-> D-glycerate + 2 H+ + NADH  (cytoplasm)
   Genes: HMPREF2128_RS05345 or HMPREF2128_RS05670 or HMPREF2128_RS06825 or HMPREF2128_RS09145
   MetaNetX MNXR2740